MapMan bin: Protein biosynthesis > translation initiation > Pre-Initiation Complex (PIC) module > eIF1 PIC assembly factor activity
Species: Arabidopsis thaliana
Database: MapMan bin assignment (PLAZA 5.0)
Identifier: 17.4.1.1
Parent bin: Protein biosynthesis > translation initiation > Pre-Initiation Complex (PIC) module
Child terms with annotated genes: Protein biosynthesis > translation initiation > Pre-Initiation Complex (PIC) module > eIF1 PIC assembly factor activity > assembly factor (eIF1) (4); Protein biosynthesis > translation initiation > Pre-Initiation Complex (PIC) module > eIF1 PIC assembly factor activity > assembly factor (eIF1A) (2)

Protein biosynthesis > translation initiation > Pre-Initiation Complex (PIC) module > eIF1 PIC assembly factor activity > assembly factor (eIF1) (4):
AT5G54940, AT5G54760, AT4G27130, AT1G54290

Protein biosynthesis > translation initiation > Pre-Initiation Complex (PIC) module > eIF1 PIC assembly factor activity > assembly factor (eIF1A) (2):
AT5G35680, AT2G04520
